Isopentenyl diphosphate biosynthesis via DXP pathway in Mitsuokella jalaludinii

Class: Isoprenoid biosynthesis. Proteins placed by automatic annotation (unreviewed entries).

Sub-pathway: isopentenyl diphosphate from 1-deoxy-D-xylulose 5-phosphate
Step 1 of 6: 1-deoxy-D-xylulose-5-phosphate reductoisomerase (EC 1.1.1.267). Genes: dxr (ERS852385_01682, A0A174AWB5)
  2-C-methyl-D-erythritol 4-phosphate + NADP(+) = 1-deoxy-D-xylulose 5-phosphate + NADPH + H(+) [RHEA:13717]
Step 2 of 6: 2-C-methyl-D-erythritol 4-phosphate cytidylyltransferase (EC 2.7.7.60). Genes: ispD (ERS852385_00217, A0A173WH91)
  2-C-methyl-D-erythritol 4-phosphate + CTP + H(+) = 4-CDP-2-C-methyl-D-erythritol + diphosphate [RHEA:13429]
Step 3 of 6: 4-(cytidine 5'-diphospho)-2-C-methyl-D-erythritol kinase (EC 2.7.1.148). Genes: ispE (ERS852385_00434, A0A173WW21)
  4-CDP-2-C-methyl-D-erythritol + ATP = 4-CDP-2-C-methyl-D-erythritol 2-phosphate + ADP + H(+) [RHEA:18437]
Step 4 of 6: 2-C-methyl-D-erythritol 2,4-cyclodiphosphate synthase (EC 4.6.1.12). Genes: ispF (ERS852385_00218, A0A173WEQ9)
  4-CDP-2-C-methyl-D-erythritol 2-phosphate = 2-C-methyl-D-erythritol 2,4-cyclic diphosphate + CMP [RHEA:23864]
Step 5 of 6: (E)-4-hydroxy-3-methylbut-2-enyl-diphosphate synthase (flavodoxin) (EC 1.17.7.3). Genes: ispG (ERS852385_01680, A0A174ASW1)
  (2E)-4-hydroxy-3-methylbut-2-enyl diphosphate + oxidized [flavodoxin] + H2O + 2 H(+) = 2-C-methyl-D-erythritol 2,4-cyclic diphosphate + reduced [flavodoxin] [RHEA:43604]
Step 6 of 6: 4-hydroxy-3-methylbut-2-enyl diphosphate reductase (EC 1.17.7.4). Genes: ispH (ERS852385_01757, A0A174B4A5)
  isopentenyl diphosphate + 2 oxidized [2Fe-2S]-[ferredoxin] + H2O = (2E)-4-hydroxy-3-methylbut-2-enyl diphosphate + 2 reduced [2Fe-2S]-[ferredoxin] + 2 H(+) [RHEA:24488]
  dimethylallyl diphosphate + 2 oxidized [2Fe-2S]-[ferredoxin] + H2O = (2E)-4-hydroxy-3-methylbut-2-enyl diphosphate + 2 reduced [2Fe-2S]-[ferredoxin] + 2 H(+) [RHEA:24825]
